Organism: Octodon degus. Proteins placed by automatic annotation (unreviewed entries).

Sub-pathway: CTP from cytidine
Step 1 of 3: uridine/cytidine kinase (EC 2.7.1.48). Genes: Uck1 (A0A6P3FLT9), Uckl1 (A0A6P6DJ04), LOC101584958 (A0A6P6EZD9)
  uridine + ATP = UMP + ADP + H(+) [RHEA:16825]
  cytidine + ATP = CMP + ADP + H(+) [RHEA:24674]
Step 1 of 3: uridine/cytidine kinase (EC 2.7.1.48). Genes: Uck2 (A0A6P3FHP9), Uckl1 (A0A6P6DJA7)
  cytidine + ATP = CMP + ADP + H(+) [RHEA:24674]
  uridine + ATP = UMP + ADP + H(+) [RHEA:16825]

Pathway: CTP biosynthesis via salvage pathway (pyrimidine metabolism) in Octodon degus.
